# Folate transport and metabolism - Candidatus Blochmanniella chromaiodes
KEGG pathway bchr04981
Organism: Candidatus Blochmanniella chromaiodes (Prokaryotes > Bacteria > Enterobacteria > Blochmanniella)
Derived from the reference map by orthology, which does not show that the pathway is active here.
Class: Organismal Systems > Digestive system

[Genes]
- ygfA (BCHRO640_271): putative 5-formyltetrahydrofolate cyclo-ligase [K01934; EC 6.3.3.2]
- folA (BCHRO640_129): dihydrofolate reductase [K00287; EC 1.5.1.3]
- glyA (BCHRO640_571): Serine hydroxymethyltransferase [K00600; EC 2.1.2.1]
